Organism: Saccharum spontaneum
Source: MapMan bin assignment (PLAZA 5.0)

Genes assigned to this bin (4):
Sspon.05G0002060-1A, Sspon.05G0002060-2B, Sspon.05G0002060-4D, Sspon.05G0002060-3C

MapMan bin: RNA processing > RNA modification > adenosine deamination > tRNA adenosine deaminase (TAD1)
Identifier: 16.5.1.1
Parent bin: RNA processing > RNA modification > adenosine deamination
